KDO(2)-lipid A biosynthesis in Salinisphaera shabanensis E1L3A

Class: Glycolipid biosynthesis. Proteins placed by automatic annotation (unreviewed entries).

Other members. Genes: acpP (SSPSH_003043, U2FUX7)
